Fatty Acid Metabolism in Nakamurella panacisegetis P4 7 KCTC 19426 CECT 7604
Subsystem of EMBL GEMs Nakamurella panacisegetis P4 7 KCTC 19426 CECT 7604, a genome-scale metabolic model of Nakamurella panacisegetis P4 7 KCTC 19426 CECT 7604. It holds 4 reactions and 3 genes.
The model file names no subsystems; reactions are grouped by the subsystem or pathway that their identifiers have in BiGG, VMH, KEGG or MetaCyc, so a group may be only a fragment of its pathway.

reaction | equation | compartment | EC | gene rule | PMID
Stearoyl CoA desaturase  n C180CoA   n C181CoA | H+ + NADPH + O2 + Stearoyl-CoA (n-C18:0CoA) → 2 H2O + NADP+ + Octadecenoyl-CoA (n-C18:1CoA) | cytosol | 1.14.19.1 | WP_090481815.1 | -
Fatty acid synthase  n C140 | Dodecanoate (n-C12:0) + 3 H+ + Malonyl-CoA + 2 NADPH → CO2 + CoA + H2O + 2 NADP+ + Tetradecanoate (n-C14:0) | cytosol | 2.3.1.85 | WP_090480139.1 | -
FAS200 | 3 H+ + Malonyl-CoA + 2 NADPH + Octadecanoate (n-C18:0) → CO2 + CoA + H2O + 2 NADP+ + Arachidic acid | cytosol | - | - | -
PLCD | H2O + Phosphatidyl 1D myo inositol → 1,2-Diacyl-sn-glycerol (dihexadecanoyl, n-C16:0) + H+ + 1D-myo-Inositol 1-phosphate | cytosol | - | WP_090479152.1 | -

Genes: WP_090481815.1, WP_090480139.1, WP_090479152.1